Pathway: D-Amino acid metabolism - Cephus cinctus (wheat stem sawfly)
KEGG pathway ccin00470
Organism: Cephus cinctus (wheat stem sawfly) (Eukaryotes > Animals > Insects > Hymenoptera)
Projected from a reference pathway through KEGG orthologs, so not all of it need apply to this organism.
Class: Metabolism > Metabolism of other amino acids

[Reactions]
- cis-4-Hydroxy-D-proline => 1-Pyrroline-4-hydroxy-2-carboxylate. cis-4-Hydroxy-D-proline + Oxygen <=> 1-Pyrroline-4-hydroxy-2-carboxylate + Hydrogen peroxide (R04221, EC 1.4.3.3). Catalysed by D-amino-acid oxidase: Daao2 (107271773).
- D-Ornithine => 5-Amino-2-oxopentanoic acid. D-Ornithine + H2O + Oxygen <=> 5-Amino-2-oxopentanoic acid + Ammonia + Hydrogen peroxide (R02457, EC 1.4.3.3). Catalysed by D-amino-acid oxidase: Daao2.
- D-Arginine => 5-Guanidino-2-oxopentanoate. D-Arginine + H2O + Oxygen <=> 5-Guanidino-2-oxopentanoate + Ammonia + Hydrogen peroxide (R02923, EC 1.4.3.3). Catalysed by D-amino-acid oxidase: Daao2.
- D-Aspartate => Oxaloacetate. D-Aspartate + H2O + Oxygen <=> Oxaloacetate + Ammonia + Hydrogen peroxide (R00359, EC 1.4.3.1). Catalysed by D-aspartate oxidase: Daao1 (107273573).
- D-Glutamine => D-Glutamate. D-Glutamine + H2O <=> D-Glutamate + Ammonia (R01579, EC 3.5.1.2). Catalysed by glutaminase: GLS (107264143).
- D-Proline => 1-Pyrroline-2-carboxylate. D-Proline + Oxygen <=> 1-Pyrroline-2-carboxylate + Hydrogen peroxide (R02894, EC 1.4.3.3). Catalysed by D-amino-acid oxidase: Daao2.
